A KEGG organism pathway
Organism: Leptothrix cholodnii (Prokaryotes > Bacteria > Betaproteobacteria > Leptothrix)
Genes are placed on KEGG's reference pathway by orthology. The organism may not use every step.

## Reaction sequence 1
(1) Pyruvate + Thiamin diphosphate => 2-(alpha-Hydroxyethyl)thiamine diphosphate. Pyruvate + Thiamin diphosphate <=> 2-(alpha-Hydroxyethyl)thiamine diphosphate + CO2 (R00014, EC 1.2.4.1). Catalysed by pyruvate dehydrogenase E1 component: Lcho_1646.
(2) 2-(alpha-Hydroxyethyl)thiamine diphosphate + Enzyme N6-(lipoyl)lysine <=> [Dihydrolipoyllysine-residue acetyltransferase] S-acetyldihydrolipoyllysine + Thiamin diphosphate (R03270, EC 1.2.4.1). Catalysed by pyruvate dehydrogenase E1 component: Lcho_1646.
(3) [Dihydrolipoyllysine-residue acetyltransferase] S-acetyldihydrolipoyllysine <=> Acetyl-CoA + Enzyme N6-(dihydrolipoyl)lysine. Acetyl-CoA + Enzyme N6-(dihydrolipoyl)lysine <=> CoA + [Dihydrolipoyllysine-residue acetyltransferase] S-acetyldihydrolipoyllysine (R02569, EC 2.3.1.12). Catalysed by pyruvate dehydrogenase E2 component (dihydrolipoyllysine-residue acetyltransferase): Lcho_1647.
  Alternative to steps 1-3: Pyruvate => Acetyl-CoA. Pyruvate + CoA + NAD+ <=> Acetyl-CoA + CO2 + NADH + H+ (R00209, EC 1.2.1.104). Catalysed by pyruvate dehydrogenase E1 component: Lcho_1646; dihydrolipoyl dehydrogenase: Lcho_1648, Lcho_2881; pyruvate dehydrogenase E2 component (dihydrolipoyllysine-residue acetyltransferase): Lcho_1647. Alternatively: 2 Reduced ferredoxin + Acetyl-CoA + CO2 + 2 H+ <=> 2 Oxidized ferredoxin + Pyruvate + CoA (R01196, EC 1.2.7.1). Catalysed by pyruvate ferredoxin oxidoreductase alpha subunit: Lcho_2150; pyruvate ferredoxin oxidoreductase beta subunit: Lcho_2151; pyruvate ferredoxin oxidoreductase gamma subunit: Lcho_2149.
(4) Enzyme N6-(dihydrolipoyl)lysine <=> Enzyme N6-(lipoyl)lysine. Enzyme N6-(dihydrolipoyl)lysine + NAD+ <=> Enzyme N6-(lipoyl)lysine + NADH + H+ (R07618, EC 1.8.1.4). Catalysed by dihydrolipoyl dehydrogenase: Lcho_1648, Lcho_2881.

## Reaction sequence 2
(1) Acetyl-CoA <=> Acetyl phosphate. Acetyl-CoA + Orthophosphate <=> CoA + Acetyl phosphate (R00230, EC 2.3.1.8). Catalysed by phosphate acetyltransferase: Lcho_2797.
(2) Acetyl phosphate <=> Acetate. ATP + Acetate <=> ADP + Acetyl phosphate (R00315, EC 2.7.2.1). Catalysed by acetate kinase: Lcho_0560, Lcho_2798.

## Reaction sequence 3
(1) Phosphoenolpyruvate + CO2 => Oxaloacetate. Orthophosphate + Oxaloacetate <=> H2O + Phosphoenolpyruvate + CO2 (R00345, EC 4.1.1.31). Catalysed by phosphoenolpyruvate carboxylase: Lcho_0763.
(2) Oxaloacetate <=> (S)-Malate. (S)-Malate + NAD+ <=> Oxaloacetate + NADH + H+ (R00342, EC 1.1.1.37). Catalysed by malate dehydrogenase: Lcho_2708.

## Further reactions
  (S)-Malate <=> Pyruvate + CO2. (S)-Malate + NADP+ <=> Pyruvate + CO2 + NADPH + H+ (R00216, EC 1.1.1.40). Catalysed by malate dehydrogenase (oxaloacetate-decarboxylating)(NADP+): Lcho_0359, Lcho_3916.
  Pyruvate <=> Phosphoenolpyruvate. ATP + Pyruvate + H2O <=> AMP + Phosphoenolpyruvate + Orthophosphate (R00199, EC 2.7.9.2). Catalysed by pyruvate, water dikinase: Lcho_2833.
  Phosphoenolpyruvate => Pyruvate. ATP + Pyruvate <=> ADP + Phosphoenolpyruvate (R00200, EC 2.7.1.40). Catalysed by pyruvate kinase: Lcho_0360.
  Acetyl phosphate => Acetate. Acetyl phosphate + H2O <=> Acetate + Orthophosphate (R00317, EC 3.6.1.7). Catalysed by acylphosphatase: Lcho_3279.
  Acetate <=> Acetyl adenylate. ATP + Acetate <=> Diphosphate + Acetyl adenylate (R00316, EC 6.2.1.1). Catalysed by acetyl-CoA synthetase: Lcho_3063.
  Acetyl adenylate <=> Acetyl-CoA. Acetyl adenylate + CoA <=> AMP + Acetyl-CoA (R00236, EC 6.2.1.1). Catalysed by acetyl-CoA synthetase: Lcho_3063.
  Acetyl-CoA => Acetoacetyl-CoA. 2 Acetyl-CoA <=> CoA + Acetoacetyl-CoA (R00238, EC 2.3.1.9). Catalysed by acetyl-CoA C-acetyltransferase: Lcho_0040, Lcho_2086, Lcho_2370, Lcho_3854, Lcho_4205.
  Acetyl-CoA => (R)-2-Hydroxybutane-1,2,4-tricarboxylate. Acetyl-CoA + H2O + 2-Oxoglutarate <=> (R)-2-Hydroxybutane-1,2,4-tricarboxylate + CoA (R00271, EC 2.3.3.14). Catalysed by homocitrate synthase NifV: Lcho_1366.
  Acetyl-CoA => (S)-Malate. (S)-Malate + CoA <=> Acetyl-CoA + H2O + Glyoxylate (R00472, EC 2.3.3.9). Catalysed by malate synthase: Lcho_4166.
  Acetyl-CoA => Malonyl-CoA. ATP + Acetyl-CoA + HCO3- <=> ADP + Orthophosphate + Malonyl-CoA (R00742, EC 6.4.1.2). Catalysed by acetyl-CoA carboxylase, biotin carboxylase subunit: Lcho_3986; acetyl-CoA carboxylase carboxyl transferase subunit alpha: Lcho_1672; acetyl-CoA carboxylase carboxyl transferase subunit beta: Lcho_1684; acetyl-CoA carboxylase biotin carboxyl carrier protein: Lcho_3985.
  Acetyl-CoA <=> Acetate. Acetyl-CoA + Propanoate <=> Acetate + Propanoyl-CoA (R00928, EC 2.8.3.1). Catalysed by propionate CoA-transferase: Lcho_1212.
  Acetyl-CoA => alpha-Isopropylmalate. alpha-Isopropylmalate + CoA <=> Acetyl-CoA + 3-Methyl-2-oxobutanoic acid + H2O (R01213, EC 2.3.3.13). Catalysed by 2-isopropylmalate synthase: Lcho_2888, Lcho_2889.
  (R)-Lactate => Pyruvate. (R)-Lactate + 2 Ferricytochrome c <=> Pyruvate + 2 Ferrocytochrome c + 2 H+ (R00197, EC 1.1.2.4). Catalysed by D-lactate dehydrogenase (cytochrome): Lcho_0202.
  Phosphoenolpyruvate => Pyruvate. Nucleoside triphosphate + Pyruvate <=> NDP + Phosphoenolpyruvate (R02320, EC 2.7.1.40). Catalysed by pyruvate kinase: Lcho_0360.
  Oxaloacetate <=> Phosphoenolpyruvate. GTP + Oxaloacetate <=> GDP + Phosphoenolpyruvate + CO2 (R00431, EC 4.1.1.32). Catalysed by phosphoenolpyruvate carboxykinase (GTP): Lcho_3945.
  Oxaloacetate <=> Phosphoenolpyruvate. ITP + Oxaloacetate <=> IDP + Phosphoenolpyruvate + CO2 (R00726, EC 4.1.1.32). Catalysed by phosphoenolpyruvate carboxykinase (GTP): Lcho_3945.
  (S)-Malate <=> Fumarate. (S)-Malate <=> Fumarate + H2O (R01082, EC 4.2.1.2). Catalysed by fumarate hydratase, class I: Lcho_3065.
  (S)-Lactate => Pyruvate. (S)-Lactate + 2 Ferricytochrome c <=> Pyruvate + 2 Ferrocytochrome c + 2 H+ (R00196, EC 1.1.2.3). Catalysed by L-lactate dehydrogenase (cytochrome): Lcho_3859.
  Acetaldehyde <=> Acetyl-CoA. Acetaldehyde + CoA + NAD+ <=> Acetyl-CoA + NADH + H+ (R00228, EC 1.2.1.10). Catalysed by acetaldehyde/propanal dehydrogenase: Lcho_3341.
  Acetaldehyde <=> Acetate. Acetaldehyde + NAD+ + H2O <=> Acetate + NADH + H+ (R00710, EC 1.2.1.3). Catalysed by aldehyde dehydrogenase (NAD+): Lcho_0928.
  Acetaldehyde <=> Acetate. Acetaldehyde + NADP+ + H2O <=> Acetate + NADPH + H+ (R00711, EC 1.2.1.-). Catalysed by aldehyde dehydrogenase: Lcho_2104.
  Ethanol <=> Acetaldehyde. Ethanol + NAD+ <=> Acetaldehyde + NADH + H+ (R00754, EC 1.1.1.1). Catalysed by S-(hydroxymethyl)glutathione dehydrogenase / alcohol dehydrogenase: Lcho_3255.
  (R)-S-Lactoylglutathione => (R)-Lactate. (R)-S-Lactoylglutathione + H2O <=> Glutathione + (R)-Lactate (R01736, EC 3.1.2.6). Catalysed by hydroxyacylglutathione hydrolase: Lcho_1972, Lcho_4053.
  (R)-Lactaldehyde <=> Methylglyoxal. (R)-Lactaldehyde + NAD+ <=> Methylglyoxal + NADH + H+ (R02527, EC 1.1.1.79). Catalysed by glyoxylate/hydroxypyruvate reductase: Lcho_4179.
  (R)-S-Lactoylglutathione <=> Methylglyoxal. (R)-S-Lactoylglutathione <=> Glutathione + Methylglyoxal (R02530, EC 4.4.1.5). Catalysed by lactoylglutathione lyase: Lcho_2692, Lcho_2915.
  Ethanol <=> Acetaldehyde. Ethanol + 2 Ferricytochrome c <=> 2 Ferrocytochrome c + Acetaldehyde + 2 H+ (R05198, EC 1.1.2.8). Catalysed by alcohol dehydrogenase (cytochrome c): Lcho_0851, Lcho_1811.

## Other genes on the map
  Lcho_1989: D-isomer specific 2-hydroxyacid dehydrogenase NAD-binding [K00090; EC 1.1.1.79, 1.1.1.81, 1.1.1.215]

This pathway is Pyruvate metabolism - Leptothrix cholodnii.
KEGG pathway lch00620
Class: Metabolism > Carbohydrate metabolism

## Modules complete in this genome
  Phosphate acetyltransferase-acetate kinase pathway, acetyl-CoA => acetate (M00579)
  CAM (Crassulacean acid metabolism), dark (M00168)
  Pyruvate oxidation, pyruvate => acetyl-CoA (M00307)
